A KEGG organism pathway
Organism: Blattabacterium sp. BPLAN (Periplaneta americana) (Prokaryotes > Bacteria > Bacteroidota > Blattabacterium)
Projected from a reference pathway through KEGG orthologs, so not all of it need apply to this organism.

## Reaction sequence 1 (genes listed for only part of it)
1) D-Fructose 6-phosphate => D-Glucosamine 6-phosphate. L-Glutamine + D-Fructose 6-phosphate <=> L-Glutamate + D-Glucosamine 6-phosphate (R00768, EC 2.6.1.16). Catalysed by glutamine---fructose-6-phosphate transaminase (isomerizing): glmS (BPLAN_351).
2) D-Glucosamine 6-phosphate <=> alpha-D-Glucosamine 1-phosphate. Reaction R02060. No gene is listed for this step.
3) alpha-D-Glucosamine 1-phosphate => N-Acetyl-alpha-D-glucosamine 1-phosphate. Reaction R05332. No gene is listed for this step.
4) N-Acetyl-alpha-D-glucosamine 1-phosphate => UDP-N-acetyl-alpha-D-glucosamine. Reaction R00416. No gene is listed for this step.
5) UDP-N-acetyl-alpha-D-glucosamine => UDP-N-acetyl-3-(1-carboxyvinyl)-D-glucosamine. Phosphoenolpyruvate + UDP-N-acetyl-alpha-D-glucosamine <=> UDP-N-acetyl-3-(1-carboxyvinyl)-D-glucosamine + Orthophosphate (R00660, EC 2.5.1.7). Catalysed by UDP-N-acetylglucosamine 1-carboxyvinyltransferase: murA (BPLAN_499).
6) UDP-N-acetyl-3-(1-carboxyvinyl)-D-glucosamine => UDP-N-acetylmuramate. UDP-N-acetylmuramate + NAD+ <=> UDP-N-acetyl-3-(1-carboxyvinyl)-D-glucosamine + NADH + H+ (R03191, EC 1.3.1.98). Catalysed by UDP-N-acetylmuramate dehydrogenase: murB (BPLAN_266). Alternatively: UDP-N-acetylmuramate + NADP+ <=> UDP-N-acetyl-3-(1-carboxyvinyl)-D-glucosamine + NADPH + H+ (R03192, EC 1.3.1.98). Catalysed by UDP-N-acetylmuramate dehydrogenase: murB.

## Further reactions
- D-Mannose 6-phosphate <=> D-Mannose 1-phosphate (R01818, EC 5.4.2.8). Catalysed by phosphomannomutase: BPLAN_476.
- D-Glucose 1-phosphate => dTDP-glucose. dTTP + D-Glucose 1-phosphate <=> Diphosphate + dTDP-glucose (R02328, EC 2.7.7.24). Catalysed by glucose-1-phosphate thymidylyltransferase: rffH (BPLAN_036).

The pathway described above: Amino sugar and nucleotide sugar metabolism - Blattabacterium sp. BPLAN (Periplaneta americana)
KEGG pathway bpi00520
Class: Metabolism > Glycan biosynthesis and metabolism
